Chloroalkane and chloroalkene degradation - Legionella lansingensis
KEGG pathway llg00625
Organism: Legionella lansingensis (Prokaryotes > Bacteria > other Gammaproteobacteria > Legionella)
Derived from the reference map by orthology, which does not show that the pathway is active here.
Class: Metabolism > Xenobiotics biodegradation and metabolism

Reactions:
- trans-3-Chloro-2-propene-1-ol => trans-3-Chloroallyl aldehyde. trans-3-Chloro-2-propene-1-ol + NAD+ <=> trans-3-Chloroallyl aldehyde + NADH + H+ (R05233, EC 1.1.1.1). Catalysed by alcohol dehydrogenase, propanol-preferring: adhT (44548918_01117).
- cis-3-Chloro-2-propene-1-ol => cis-3-Chloroallyl aldehyde. cis-3-Chloro-2-propene-1-ol + NAD+ <=> cis-3-Chloroallyl aldehyde + NADH + H+ (R05234, EC 1.1.1.1). Catalysed by alcohol dehydrogenase, propanol-preferring: adhT.
